Organism: Oryza sativa Kitaake
Source: MapMan bin assignment (PLAZA 5.0)

Genes assigned to this bin (5):
OsKitaake02g192100 OsKitaake04g029700 OsKitaake04g272800 OsKitaake07g248200 OsKitaake08g054400

MapMan bin: Chromatin organisation > nucleosome remodeling > other chromatin remodeling activities > Rad5/16-like group > chromatin remodeling factor (Rad5)
Identifier: 12.4.8.3.1
Parent bin: Chromatin organisation > nucleosome remodeling > other chromatin remodeling activities > Rad5/16-like group
